Fatty acid beta-oxidation in Ferrovibrio terrae

Class: Lipid metabolism. Proteins placed by automatic annotation (unreviewed entries).

Member: 3-hydroxyacyl-CoA dehydrogenase (EC 1.1.1.35). Genes: FNB15_00060 (A0A516GW68), FNB15_01790 (A0A516GX22), FNB15_01810 (A0A516GXM7)
  a (3S)-3-hydroxyacyl-CoA + NAD(+) = a 3-oxoacyl-CoA + NADH + H(+) [RHEA:22432]
Other members. Genes: FNB15_00175 (A0A516GWE3), FNB15_11965 (A0A516H2D8)
